Oxidative phosphorylation - Pseudomonadaceae bacterium T75
KEGG pathway pbau00190
Organism: Pseudomonadaceae bacterium T75 (Prokaryotes > Bacteria > other Gammaproteobacteria > unclassified Pseudomonadaceae)
Projected from a reference pathway through KEGG orthologs, so not all of it need apply to this organism.
Class: Metabolism > Energy metabolism

Reactions:
- Succinate + Quinone => Fumarate + Hydroquinone. Quinone + Succinate <=> Hydroquinone + Fumarate (R02164, EC 1.3.5.1). Catalysed by succinate dehydrogenase flavoprotein subunit: sdhA (OS670_05200); succinate dehydrogenase iron-sulfur subunit: OS670_05195, OS670_13800; succinate dehydrogenase cytochrome b subunit: sdhC (OS670_05210); succinate dehydrogenase membrane anchor subunit: sdhD (OS670_05205).
- Ubiquinone + NADH + H+ => Ubiquinol + NAD+. Ubiquinone + NADH + H+ + 4 H+ <=> Ubiquinol + NAD+ + 4 H+ (R11945, EC 7.1.1.2). Catalysed by NADH-quinone oxidoreductase subunit A: OS670_01025; NADH-quinone oxidoreductase subunit B: OS670_01020; NADH-quinone oxidoreductase subunit E: nuoE (OS670_01010); NADH-quinone oxidoreductase subunit F: nuoF (OS670_01005); NADH-quinone oxidoreductase subunit G: nuoG (OS670_01000); NADH-quinone oxidoreductase subunit H: nuoH (OS670_00995); NADH-quinone oxidoreductase subunit I: nuoI (OS670_00990); NADH-quinone oxidoreductase subunit J: nuoJ (OS670_00985); NADH-quinone oxidoreductase subunit K: nuoK (OS670_00980); NADH-quinone oxidoreductase subunit L: nuoL (OS670_00975); NADH-quinone oxidoreductase subunit M: nuoM (OS670_00970); NADH-quinone oxidoreductase subunit N: nuoN (OS670_00965); NADH-quinone oxidoreductase subunit C/D: nuoC (OS670_01015).

Other genes on the map:
- OS670_09185: NAD(P)/FAD-dependent oxidoreductase [K03885; EC 1.6.5.9]
- petA (OS670_08540): ubiquinol-cytochrome c reductase iron-sulfur subunit [K00411; EC 7.1.1.8]
- OS670_08535: cytochrome bc complex cytochrome b subunit [K00412]
- OS670_08530: cytochrome c1 [K00413]
- cyoE (OS670_12290): heme o synthase [K02257; EC 2.5.1.141]
- OS670_12315: cytochrome c oxidase subunit 3 [K02276; EC 7.1.1.9]
- ctaD (OS670_12325): cytochrome c oxidase subunit I [K02274; EC 7.1.1.9]
- ctaD (OS670_01710): cytochrome c oxidase subunit I [K15408; EC 7.1.1.9]
- coxB (OS670_01715): cytochrome c oxidase subunit II [K02275; EC 7.1.1.9]
- coxB (OS670_12330): cytochrome c oxidase subunit II [K02275; EC 7.1.1.9]
- OS670_12320: cytochrome c oxidase assembly protein [K02258]
- OS670_12295: COX15/CtaA family protein [K02259; EC 1.17.99.9]
- ccoN (OS670_04760): cytochrome-c oxidase, cbb3-type subunit I [K00404; EC 7.1.1.9]
- ccoN (OS670_04775): cytochrome-c oxidase, cbb3-type subunit I [K00404; EC 7.1.1.9]
- ccoN (OS670_09440): cytochrome-c oxidase, cbb3-type subunit I [K00404; EC 7.1.1.9]
- ccoO (OS670_04765): cytochrome-c oxidase, cbb3-type subunit II [K00405]
- ccoO (OS670_04780): cytochrome-c oxidase, cbb3-type subunit II [K00405]
- OS670_04785: CcoQ/FixQ family Cbb3-type cytochrome c oxidase assembly chaperone [K00407]
- ccoP (OS670_04770): cytochrome-c oxidase, cbb3-type subunit III [K00406]
- ccoP (OS670_04790): cytochrome-c oxidase, cbb3-type subunit III [K00406]
- OS670_04415: cytochrome ubiquinol oxidase subunit I [K00425; EC 7.1.1.7]
- cydB (OS670_04410): cytochrome d ubiquinol oxidase subunit II [K00426; EC 7.1.1.7]
- OS670_09370: c-type cytochrome [K08738]
- atpA (OS670_12775): F0F1 ATP synthase subunit alpha [K02111; EC 7.1.2.2, 7.2.2.1]
- atpD (OS670_12785): F0F1 ATP synthase subunit beta [K02112; EC 7.1.2.2, 7.2.2.1]
- atpG (OS670_12780): F0F1 ATP synthase subunit gamma [K02115]
- OS670_12770: F0F1 ATP synthase subunit delta [K02113]
- OS670_12790: F0F1 ATP synthase subunit epsilon [K02114]
- atpB (OS670_12755): F0F1 ATP synthase subunit A [K02108]
- OS670_12765: F0F1 ATP synthase subunit B [K02109]
- atpE (OS670_12760): F0F1 ATP synthase subunit C [K02110]
- ppa (OS670_16565): inorganic diphosphatase [K01507; EC 3.6.1.1]
- ppk1 (OS670_10010): polyphosphate kinase 1 [K00937; EC 2.7.4.1]

Modules complete in this genome:
- Cytochrome c oxidase, cbb3-type (M00156)
- NADH:quinone oxidoreductase, prokaryotes (M00144)
- Succinate dehydrogenase, prokaryotes (M00149)
- Cytochrome bc1 complex respiratory unit (M00151)
- Cytochrome c oxidase, prokaryotes (M00155)
- F-type ATPase, prokaryotes and chloroplasts (M00157)
